(R)-cysteate degradation in Hypericibacter adhaerens
Subsystem of Hypericibacter-adhaerens (paromita98/RECONSTRUCTION-OF-GENOME-SCALE-METABOLIC-MODEL), a genome-scale metabolic model of Hypericibacter adhaerens. It holds 7 reactions and 4 genes.

1. L-Aspartate:2-oxoglutarate aminotransferase (rxn00260_c0), EC 2.6.1.1
   2-Oxoglutarate + L-Aspartate <-> L-Glutamate + Oxaloacetate  (cytosol)
   Genes: NZ_CP042582_1_1110880_1112058 or NZ_CP042582_1_1936858_1938024 or NZ_CP042582_1_2632796_2633956

2. L-Phenylalanine:2-oxoglutarate aminotransferase (rxn00493_c0), EC 2.6.1.1, 2.6.1.57, 2.6.1.27
   2-Oxoglutarate + L-Phenylalanine <-> L-Glutamate + Phenylpyruvate  (cytosol)
   Genes: NZ_CP042582_1_1110883_1112049 or NZ_CP042582_1_1936858_1938024 or NZ_CP042582_1_2632796_2633956

3. L-Tyrosine:2-oxoglutarate aminotransferase (rxn00527_c0), EC 2.6.1.1
   2-Oxoglutarate + L-Tyrosine <-> L-Glutamate + p-hydroxyphenylpyruvate  (cytosol)
   Genes: NZ_CP042582_1_1110880_1112058 or NZ_CP042582_1_1936858_1938024 or NZ_CP042582_1_2632796_2633956

4. L-Cysteine:2-oxoglutarate aminotransferase (rxn00647_c0), EC 2.6.1.1
   2-Oxoglutarate + L-Cysteine <-> L-Glutamate + Mercaptopyruvate  (cytosol)
   Genes: NZ_CP042582_1_1110880_1112058 or NZ_CP042582_1_1936858_1938024 or NZ_CP042582_1_2632796_2633956

5. L-Cysteate:2-oxoglutarate aminotransferase (rxn01757_c0), EC 2.6.1.1
   2-Oxoglutarate + L-Cysteate <-> L-Glutamate + 3-Sulfopyruvate  (cytosol)
   Genes: NZ_CP042582_1_1110880_1112058 or NZ_CP042582_1_1936858_1938024 or NZ_CP042582_1_2632796_2633956

6. 3-Sulfino-L-alanine:2-oxoglutarate aminotransferase (rxn01906_c0), EC 2.6.1.1
   2-Oxoglutarate + 3-Sulfinoalanine <-> L-Glutamate + 3-Sulfinopyruvate  (cytosol)
   Genes: NZ_CP042582_1_1110880_1112058 or NZ_CP042582_1_1936858_1938024 or NZ_CP042582_1_2632796_2633956

7. L-erythro-4-Hydroxyglutamate:2-oxoglutarate aminotransferase (rxn15507_c0), EC 2.6.1.1
   2-Oxoglutarate + (2S,4R)-2-amino-4-hydroxypentanedioate <-> L-Glutamate + (2R)-2-hydroxy-4-oxopentanedioate  (cytosol)
   Genes: NZ_CP042582_1_1110880_1112058 or NZ_CP042582_1_1936858_1938024 or NZ_CP042582_1_2632796_2633956

Genes: NZ_CP042582_1_1110880_1112058, NZ_CP042582_1_1936858_1938024, NZ_CP042582_1_2632796_2633956, NZ_CP042582_1_1110883_1112049